A KEGG organism pathway
Organism: Atta colombica (Eukaryotes > Animals > Insects > Hymenoptera)
Derived from the reference map by orthology, which does not show that the pathway is active here.
Only part of this genome's gene assignments is listed here.

[Interactions and regulation (reference wiring, genes placed by orthology)]
  Galphaq activates Plc21C/108687948 [PLCB]/108689013 [PLCB].
  Plc21C/108687948 [PLCB]/108689013 [PLCB] is linked to Pkc53E via Diacylglycerol.
  L-Glutamate is linked to mGluR/108684932 [GRM8], Nmdar1/Nmdar2/108687163 [GRIN3A], GluRIB and Eaat1 (relation type not given).
  mGluR/108684932 [GRM8] activates Gbeta5 group (Gbeta5, Galphai, Galphao, Gbeta13F, Ggamma30A, Ggamma1).
  Gbeta5 group inhibits Adcy2 group (Adcy2, Ac3, Adcy8, Ac13E, 108688493 [ADCY5]).
  Calcium cation/Sodium cation is linked to Nmdar1/Nmdar2/108687163 [GRIN3A] (relation type not given).
  Sodium cation is linked to GluRIB (relation type not given).
  Galphas activates Adcy2 group.
  Adcy2 group is linked to Pka-C1/108688754 [PKA] via 3',5'-Cyclic AMP.
  L-Glutamate is linked to VGlut (relation type not given).
  4-Aminobutanoate is linked to 108686865 [GABRA] (relation type not given).
  Glycine is linked to 108685780 [SLC6A5_9] (relation type not given).
  4-Aminobutanoate is linked to VGAT (relation type not given).
  Acetylcholine is linked to mAChR-B (relation type not given).
  mAChR-B activates Galphaq.
  Glycine is linked to VGAT (relation type not given).
  Adenosine is linked to 108692934 [ADORA2A] (relation type not given).
  108692934 [ADORA2A] activates Gbeta5 group.
  108694166 [ACHE]/108694730 [ACHE] is linked to ChAT via Choline.
  ChAT is linked to VAChT via Acetylcholine.
  Dopamine is linked to Dop1 and DAT (relation type not given).
  Dop1 activates Galphaq.
  Galphas activates 108688493 [ADCY5].
  108688493 [ADCY5] is linked to Pka-C1/108688754 [PKA] via 3',5'-Cyclic AMP.
  Gbeta5 group inhibits 108688493 [ADCY5].
  Serotonin is linked to 5-HT2A, 5-HT7 and 5-HT1 (relation type not given).
  5-HT1 activates Gbeta5 group.
  5-HT7 activates Galphas.
  5-HT2A activates Galphaq.

[Genes]
  ChAT (108687186): choline O-acetyltransferase [K00623; EC 2.3.1.6]
  108694166: acetylcholinesterase-like [K01049; EC 3.1.1.7]
  108694730: acetylcholinesterase-like [K01049; EC 3.1.1.7]
  Pkc53E (108690627): protein kinase C, brain isozyme isoform X1 [K02677; EC 2.7.11.13]
  mAChR-B (108692367): muscarinic acetylcholine receptor M3 [K04131]
  Dop1 (108687306): dopamine receptor D1 [K04144]
  5-HT1 (108690364): 5-hydroxytryptamine receptor 1 [K04153]
  5-HT2A (108691748): 5-hydroxytryptamine receptor 2 [K04157]
  5-HT7 (108688688): 5-hydroxytryptamine receptor 7 [K04163]
  108692934: adenosine receptor A2a [K04266]
  Pka-C1 (108687950): cAMP-dependent protein kinase catalytic subunit [K04345; EC 2.7.11.11]
  108688754: LOW QUALITY PROTEIN: cAMP-dependent protein kinase catalytic subunit beta-like [K04345; EC 2.7.11.11]
  Ggamma1 (108692057): guanine nucleotide-binding protein G(I)/G(S)/G(O) subunit gamma-12 [K04347]
  Galphao (108686247): guanine nucleotide-binding protein G(o) subunit alpha [K04534]
  Gbeta13F (108692209): guanine nucleotide-binding protein G(I)/G(S)/G(T) subunit beta-1 [K04536]
  Gbeta5 (108688880): guanine nucleotide-binding protein subunit beta-5 [K04539]
  Ggamma30A (108692336): guanine nucleotide-binding protein G(I)/G(S)/G(O) subunit gamma-13 [K04547]
  mGluR (108694738): metabotropic glutamate receptor 3 [K04606]
  108684932: metabotropic glutamate receptor 8 [K04610]
  Galphai (108694967): guanine nucleotide-binding protein G(i) subunit alpha [K04630]
  Galphas (108691968): guanine nucleotide-binding protein G(s) subunit alpha [K04632]
  Galphaq (108685265): guanine nucleotide-binding protein G(q) subunit alpha [K04634]
  DAT (108687545): solute carrier family 6 (neurotransmitter transporter, dopamine) member 3 [K05036]
  108685780: solute carrier family 6 (neurotransmitter transporter, glycine) member 5/9 [K05038]
  108686865: gamma-aminobutyric acid receptor subunit alpha [K05175]
  GluRIB (108687709): glutamate receptor 3 [K05199]
  Nmdar1 (108688855): glutamate receptor ionotropic, NMDA 1 [K05208]
  Nmdar2 (108686531): glutamate receptor ionotropic, NMDA 2B [K05210]
  108687163: glutamate receptor ionotropic, NMDA 3A [K05213]
  Eaat1 (108691555): solute carrier family 1 (glial high affinity glutamate transporter), member 3 [K05614]
  108687948: 1-phosphatidylinositol 4,5-bisphosphate phosphodiesterase-like [K05858; EC 3.1.4.11]
  108689013: 1-phosphatidylinositol 4,5-bisphosphate phosphodiesterase-like isoform X1 [K05858; EC 3.1.4.11]
  Plc21C (108691014): 1-phosphatidylinositol 4,5-bisphosphate phosphodiesterase classes I and II isoform X1 [K05858; EC 3.1.4.11]
  Adcy2 (108685575): adenylate cyclase type 2 isoform X1 [K08042; EC 4.6.1.1]
  Ac3 (108691651): adenylate cyclase type 3-like [K08043; EC 4.6.1.1]
  108688493: adenylate cyclase type 6 [K08045; EC 4.6.1.1]
  Adcy8 (108691760): adenylate cyclase type 8-like isoform X1 [K08048; EC 4.6.1.1]
  Ac13E (108692980): adenylate cyclase type 9 [K08049; EC 4.6.1.1]
  VGlut (108691223): MFS transporter, ACS family, solute carrier family 17 (sodium-dependent inorganic phosphate cotransporter), member 6/7/8 [K12302]
  108685626: solute carrier family 5 (high affinity choline transporter), member 7 [K14387]
  VAChT (108687185): MFS transporter, DHA1 family, solute carrier family 18 (vesicular acetylcholine transporter), member A3 [K14636]
  VGAT (108688542): solute carrier family 32 (vesicular inhibitory amino acid transporter) [K15015]

Name of this pathway: Neuroactive ligand signaling - Atta colombica
KEGG pathway acoc04082
Class: Environmental Information Processing > Signaling molecules and interaction
